Protein homeostasis > protein quality control > Hsp90 chaperone system > Hsp90-co-chaperone (SGT1)
Triticum dicoccoides, MapMan bin assignment (PLAZA 5.0)

Identifier: 19.1.6.3
Parent bin: Protein homeostasis > protein quality control > Hsp90 chaperone system

Genes assigned to this bin (2):
- TRIDC3AG033830
- LOC119276321 (protein SGT1 homolog)
